L-histidine degradation into L-glutamate in Galbula dea

Class: Amino-acid degradation. Proteins placed by automatic annotation (unreviewed entries).

Sub-pathway: N-formimidoyl-L-glutamate from L-histidine
Step 1 of 3: histidine ammonia-lyase (EC 4.3.1.3). Genes: Hal (GALDEA_R11763, A0A7K9TGH7)
  L-histidine = trans-urocanate + NH4(+) [RHEA:21232]
Step 3 of 3: imidazolonepropionase (EC 3.5.2.7). Genes: Amdhd1 (GALDEA_R14949, A0A7K9TIU3)
  4-imidazolone-5-propanoate + H2O = N-formimidoyl-L-glutamate [RHEA:23660]

Not placed at a step:
Other members. Genes: Ftcd (GALDEA_R12194, A0A7K9T493)
